Organism: Bartonella schoenbuchensis m07a. Proteins placed by automatic annotation (unreviewed entries).

Member: L-erythrulose-1-phosphate isomerase (EC 5.3.1.33). Genes: tpiA (m07a_04470, N6UGG6)
  L-erythrulose 1-phosphate = D-erythrulose 4-phosphate [RHEA:49588]

Pathway: erythritol degradation (carbohydrate metabolism) in Bartonella schoenbuchensis m07a.
